Amino acid metabolism > biosynthesis > glutamate family > histidine > ribose-phosphate diphosphokinase
Chara braunii, MapMan bin assignment (PLAZA 5.0)

Identifier: 4.1.1.2.1
Parent bin: Amino acid metabolism > biosynthesis > glutamate family > histidine

Genes assigned to this bin (1):
- CBR_g55240
